A KEGG organism pathway
Organism: Siccibacter colletis (Prokaryotes > Bacteria > Enterobacteria > Siccibacter)
Derived from the reference map by orthology, which does not show that the pathway is active here.

Reaction sequence 1
1. L-Aspartate => 4-Phospho-L-aspartate. ATP + L-Aspartate <=> ADP + 4-Phospho-L-aspartate (R00480, EC 2.7.2.4). Catalysed by aspartate kinase: lysC (KFZ77_17805); bifunctional aspartokinase / homoserine dehydrogenase 1: thrA (KFZ77_16405); bifunctional aspartokinase / homoserine dehydrogenase 2: KFZ77_18200.
2. 4-Phospho-L-aspartate => L-Aspartate 4-semialdehyde. L-Aspartate 4-semialdehyde + Orthophosphate + NADP+ <=> 4-Phospho-L-aspartate + NADPH + H+ (R02291, EC 1.2.1.11). Catalysed by aspartate-semialdehyde dehydrogenase: asd (KFZ77_01265).
3. L-Aspartate 4-semialdehyde => (2S,4S)-4-Hydroxy-2,3,4,5-tetrahydrodipicolinate. L-Aspartate 4-semialdehyde + Pyruvate <=> (2S,4S)-4-Hydroxy-2,3,4,5-tetrahydrodipicolinate + H2O (R10147, EC 4.3.3.7). Catalysed by 4-hydroxy-tetrahydrodipicolinate synthase: KFZ77_08825, dapA (KFZ77_14165).
4. (2S,4S)-4-Hydroxy-2,3,4,5-tetrahydrodipicolinate => 2,3,4,5-Tetrahydrodipicolinate. 2,3,4,5-Tetrahydrodipicolinate + NAD+ + H2O <=> (2S,4S)-4-Hydroxy-2,3,4,5-tetrahydrodipicolinate + NADH + H+ (R04198, EC 1.17.1.8). Catalysed by 4-hydroxy-tetrahydrodipicolinate reductase: dapB (KFZ77_03265). Alternatively: 2,3,4,5-Tetrahydrodipicolinate + NADP+ + H2O <=> (2S,4S)-4-Hydroxy-2,3,4,5-tetrahydrodipicolinate + NADPH + H+ (R04199, EC 1.17.1.8). Catalysed by 4-hydroxy-tetrahydrodipicolinate reductase: dapB.
5. 2,3,4,5-Tetrahydrodipicolinate => N-Succinyl-2-L-amino-6-oxoheptanedioate. Succinyl-CoA + 2,3,4,5-Tetrahydrodipicolinate + H2O <=> CoA + N-Succinyl-2-L-amino-6-oxoheptanedioate (R04365, EC 2.3.1.117). Catalysed by 2,3,4,5-tetrahydropyridine-2,6-dicarboxylate N-succinyltransferase: dapD (KFZ77_03835).
6. N-Succinyl-2-L-amino-6-oxoheptanedioate <=> N-Succinyl-LL-2,6-diaminoheptanedioate. N-Succinyl-LL-2,6-diaminoheptanedioate + 2-Oxoglutarate <=> N-Succinyl-2-L-amino-6-oxoheptanedioate + L-Glutamate (R04475, EC 2.6.1.17). Catalysed by acetylornithine/N-succinyldiaminopimelate aminotransferase: KFZ77_01535.
7. N-Succinyl-LL-2,6-diaminoheptanedioate => LL-2,6-Diaminoheptanedioate. N-Succinyl-LL-2,6-diaminoheptanedioate + H2O <=> Succinate + LL-2,6-Diaminoheptanedioate (R02734, EC 3.5.1.18). Catalysed by succinyl-diaminopimelate desuccinylase: dapE (KFZ77_14125).
8. LL-2,6-Diaminoheptanedioate <=> meso-2,6-Diaminoheptanedioate (R02735, EC 5.1.1.7). Catalysed by diaminopimelate epimerase: dapF (KFZ77_18955).
9. meso-2,6-Diaminoheptanedioate => L-Lysine. meso-2,6-Diaminoheptanedioate <=> L-Lysine + CO2 (R00451, EC 4.1.1.20). Catalysed by diaminopimelate decarboxylase: lysA (KFZ77_15885).

Further reactions
  meso-2,6-Diaminoheptanedioate => UDP-N-acetylmuramoyl-L-alanyl-gamma-D-glutamyl-meso-2,6-diaminopimelate. ATP + UDP-N-acetylmuramoyl-L-alanyl-D-glutamate + meso-2,6-Diaminoheptanedioate <=> ADP + Orthophosphate + UDP-N-acetylmuramoyl-L-alanyl-gamma-D-glutamyl-meso-2,6-diaminopimelate (R02788, EC 6.3.2.13). Catalysed by UDP-N-acetylmuramoyl-L-alanyl-D-glutamate--2,6-diaminopimelate ligase: murE (KFZ77_03480).
  UDP-N-acetylmuramoyl-L-alanyl-gamma-D-glutamyl-meso-2,6-diaminopimelate => UDP-N-acetylmuramoyl-L-alanyl-D-glutamyl-6-carboxy-L-lysyl-D-alanyl-D-alanine. ATP + UDP-N-acetylmuramoyl-L-alanyl-gamma-D-glutamyl-meso-2,6-diaminopimelate + D-Alanyl-D-alanine <=> ADP + Orthophosphate + UDP-N-acetylmuramoyl-L-alanyl-D-glutamyl-6-carboxy-L-lysyl-D-alanyl-D-alanine (R04617, EC 6.3.2.10). Catalysed by UDP-N-acetylmuramoyl-tripeptide--D-alanyl-D-alanine ligase: murF (KFZ77_03485).
  L-Homoserine <=> L-Aspartate 4-semialdehyde. L-Homoserine + NAD+ <=> L-Aspartate 4-semialdehyde + NADH + H+ (R01773, EC 1.1.1.3). Catalysed by bifunctional aspartokinase / homoserine dehydrogenase 1: thrA; bifunctional aspartokinase / homoserine dehydrogenase 2: KFZ77_18200.
  L-Homoserine <=> L-Aspartate 4-semialdehyde. L-Homoserine + NADP+ <=> L-Aspartate 4-semialdehyde + NADPH + H+ (R01775, EC 1.1.1.3). Catalysed by bifunctional aspartokinase / homoserine dehydrogenase 1: thrA; bifunctional aspartokinase / homoserine dehydrogenase 2: KFZ77_18200.

Compounds on the reference map, across all species
Acetyl-CoA; 2-Oxoglutarate; L-Lysine; L-Aspartate; L-Homoserine; 2-Oxoadipate; L-Aspartate 4-semialdehyde; N6-(L-1,3-Dicarboxypropyl)-L-lysine; LL-2,6-Diaminoheptanedioate; meso-2,6-Diaminoheptanedioate; L-2-Aminoadipate; (R)-2-Hydroxybutane-1,2,4-tricarboxylate; 4-Phospho-L-aspartate; L-2-Amino-6-oxoheptanedioate; 2,3,4,5-Tetrahydrodipicolinate; (Z)-But-1-ene-1,2,4-tricarboxylate; L-2-Aminoadipate 6-semialdehyde; N6-Acetyl-LL-2,6-diaminoheptanedioate; N-Succinyl-LL-2,6-diaminoheptanedioate; N-Succinyl-2-L-amino-6-oxoheptanedioate; UDP-N-acetylmuramoyl-L-alanyl-gamma-D-glutamyl-meso-2,6-diaminopimelate; UDP-N-acetylmuramoyl-L-alanyl-D-glutamyl-6-carboxy-L-lysyl-D-alanyl-D-alanine; alpha-Aminoadipoyl-S-acyl enzyme; N-Acetyl-L-2-amino-6-oxopimelate; L-2-Aminoadipate adenylate; Homoisocitrate; L-Pyrrolysine; LysW-gamma-L-alpha-aminoadipate; LysW-gamma-L-alpha-aminoadipyl 6-phosphate; LysW-gamma-L-alpha-aminoadipate 6-semialdehyde; LysW-gamma-L-lysine; (2S,4S)-4-Hydroxy-2,3,4,5-tetrahydrodipicolinate; (2R,3R)-3-Methylornithine; (2R,3R)-3-Methylornithinyl-N6-lysine; (2R,3R)-3-Methylglutamyl-5-semialdehyde-N6-lysine

The pathway described above: Lysine biosynthesis - Siccibacter colletis
KEGG pathway scol00300
Class: Metabolism > Amino acid metabolism

Modules complete in this genome
  Lysine biosynthesis, succinyl-DAP pathway, aspartate => lysine (M00016)

Related pathways
  Glycolysis / Gluconeogenesis; Citrate cycle (TCA cycle); Alanine, aspartate and glutamate metabolism; Glycine, serine and threonine metabolism; Lysine degradation; Peptidoglycan biosynthesis; Pyruvate metabolism
